Pathway: Mycolic acid biosynthesis - Thiomicrorhabdus lithotrophica
KEGG pathway tlh00074
Organism: Thiomicrorhabdus lithotrophica (Prokaryotes > Bacteria > other Gammaproteobacteria > Thiomicrorhabdus)
Projected from a reference pathway through KEGG orthologs, so not all of it need apply to this organism.
Class: Metabolism > Lipid metabolism

Mycolic acids are alpha-alkyl, beta-hydroxy long-chain fatty acids, which are essential components of the cell walls of mycobacteria and related bacteria such as Nocardia and Rhodococcus. The structures of mycolic acids are composed of a meromycolic chain and an alpha-branch. Functional groups and carbon chain lengths vary depending on the genus, species and strain levels of bacteria. Corynebacteria also synthesize mycolic acids, called corynomycolic acids, which are shorter and less modified than mycobacterial mycolic acids. In mycobacteria, the biosynthetic pathway starts with de novo synthesis and elongation of fatty acids by FAS I and FAS II, respectively. FAS II products undergo further elongation, desaturation and modification to produce meromycolic acids, while carboxylation of very-long-chain acyl-CoA further elongated by FAS I yields carboxyacyl-CoA (alpha-branch). Mycolic beta-ketoester formed by condensation of the activated meromycolic chain and the carboxylated acyl chain, upon reduction, leads to the mature mycolate, TMM (trehalose monomycolate). Mycolyltransferase (Ag85) then catalyzes the transfer of a mycolate from TMM to the cell wall arabinogalactan and to other TMMs to form mAGP and TDM (trehalose dimycolate), respectively.

Reactions
  Malonyl-CoA + Acyl-carrier protein => Malonyl-[acyl-carrier protein]. Malonyl-CoA + Acyl-carrier protein <=> CoA + Malonyl-[acyl-carrier protein] (R01626, EC 2.3.1.39). Catalysed by [acyl-carrier-protein] S-malonyltransferase: fabD (NR989_04065).
  Apo-[acyl-carrier protein] => Acyl-carrier protein. CoA + Apo-[acyl-carrier protein] <=> Adenosine 3',5'-bisphosphate + Acyl-carrier protein (R01625, EC 2.7.8.7). Catalysed by holo-[acyl-carrier protein] synthase: acpS (NR989_04540).

Other genes on the map
  acpP (NR989_04075): acyl carrier protein [K02078]
